Isomerases: intramolecular transferases (EC 5.4) in the metabolic network rhea_BACCR of Bacillus cereus (strain ATCC 14579 / DSM 31 / CCUG 7414 / JCM 2152 / NBRC 15305 / NCIMB 9373 / NCTC 2599 / NRRL B-3711)

- (2R)-2-phosphoglycerate <=> (2R)-3-phosphoglycerate [generic compartment 1]. Genes: BC_2435 or BC_5136. EC 5.4.2.11, 5.4.2.12
- phosphopentomutase: 2-deoxy-alpha-D-ribose 1-phosphate <=> 2-deoxy-D-ribose 5-phosphate [generic compartment 1]. Genes: BC_4087. EC 5.4.2.7
- tRNA pseudouridine(38-40) synthase: uridine(38/39/40) in tRNA <=> pseudouridine(38/39/40) in tRNA [generic compartment 1]. Genes: truA or truA. EC 5.4.99.12
- tRNA pseudouridine(55) synthase: uridine(55) in tRNA <=> pseudouridine(55) in tRNA [generic compartment 1]. Genes: truB. EC 5.4.99.25
- phosphopentomutase: alpha-D-ribose 1-phosphate + 2 H(+) <=> alpha-D-ribofuranose 5-phosphate [generic compartment 1]. Genes: BC_4087. EC 5.4.2.7
- D-ribose pyranase: beta-D-ribopyranose <=> beta-D-ribofuranose [generic compartment 1]. Genes: rbsD. EC 5.4.99.62
- phosphoglucosamine mutase: alpha-D-glucosamine 6-phosphate <=> alpha-D-glucosamine 1-phosphate [generic compartment 1]. Genes: BC_0188. EC 5.4.2.10
- glutamate-1-semialdehyde 2,1-aminomutase: (S)-4-amino-5-oxopentanoate <=> 5-aminolevulinate [generic compartment 1]. Genes: hemL or hemL. EC 5.4.3.8
